GMP biosynthesis in Pedobacter cryotolerans

Class: Purine metabolism. Proteins placed by automatic annotation (unreviewed entries).

Sub-pathway: GMP from XMP (L-Gln route)
Step 1 of 1: GMP synthase (glutamine-hydrolyzing) (EC 6.3.5.2). Genes: guaA (FA045_16470, A0A4U1C0H3)
  XMP + L-glutamine + ATP + H2O = GMP + L-glutamate + AMP + diphosphate + 2 H(+) [RHEA:11680]
